Organism: Brassica rapa ssp. Pekinensis
Source: ChinesecabbageCyc enzyme list, placed on PMN pathways by enzyme name (computationally predicted pathway/genome database)

Reaction steps:
1. L-glutamate + ATP => γ-L-glutamyl 5-phosphate + ADP (EC 2.7.2.11)
   enzyme: glutamate 5-kinase, encoded by BRAA03G021010.3.5C, BRAA04G004810.3.5C, BRAA09G048300.3.5C, BRAA04G029140.3.5C, BRAA05G006190.3.5C
2. γ-L-glutamyl 5-phosphate + NADPH + H+ => L-glutamate 5-semialdehyde + phosphate + NADP+ (EC 1.2.1.41)
   enzyme: glutamate-5-semialdehyde dehydrogenase, encoded by BRAA03G021010.3.5C, BRAA04G004810.3.5C, BRAA09G048300.3.5C, BRAA04G029140.3.5C, BRAA05G006190.3.5C
3. L-ornithine + 2-oxoglutarate => L-glutamate + L-glutamate 5-semialdehyde (EC 2.6.1.13)
   enzyme: ornithine aminotransferase, encoded by BRAA09G022510.3.5C, BRAA09G022520.3.5C, BRAA06G043480.3.5C
4. L-glutamate 5-semialdehyde <=> H+ + H2O + (S)-1-pyrroline-5-carboxylate (spontaneous)
   follows step 2
5. (S)-1-pyrroline-5-carboxylate + NAD(P)H + 2 H+ => L-proline + NAD(P)+ (EC 1.5.1.2)
   enzyme: pyrroline-5-carboxylate reductase, encoded by BRAA03G006560.3.5C, BRAA10G024480.3.5C

Genes (10): BRAA03G021010.3.5C, BRAA04G004810.3.5C, BRAA09G048300.3.5C, BRAA04G029140.3.5C, BRAA05G006190.3.5C, BRAA09G022510.3.5C, BRAA09G022520.3.5C, BRAA06G043480.3.5C, BRAA03G006560.3.5C, BRAA10G024480.3.5C

This is the pathway L-proline biosynthesis III

Identifier: PWY-3341
Pathway class: L-proline Biosynthesis
Evidence in the reference record: experimental
References: PMID 8022935, 1384052, 9576796, 8103048, 15032841, 12602867, 14742440

Summary (from the reference record of this pathway):
In addition to be a major constituent of proteins, proline also acts as an osmotic protectant in bacteria, plants and animals that are under osmotic stress. In Arabidopsis, proline can account for up to 20% of the free amino acid pool after salt stress[PMID 8022935]. There are two alternative routes in proline biosynthesis in higher plants: the ornithine and the glutamate pathways. It is also known that, as in plants, both ornithine and glutamate are precursors of proline biosynthesis in microorganisms and mammals. The plant glutamate pathway differs from that in bacteria and human. In bacteria and human, the conversion of glutamate to glutamate-5-semialdehyde (GSA) is catalyzed by two enzymes via two consecutive reactions, whereas, in higher plants the conversion is catalyzed by a bi-functional enzyme in a single reaction[PMID 1384052]. Many research activities have been devoted to understand the relative contributions of the two alternative pathways to the increased proline accumulations under stress. Measurement of free proline content and gene expression and enzyme activity levels from salt-stress treated plants[PMID 9576796] showed that in young Arabidopsis plants, both the ornithine and the glutamate pathways contribute to the increase of proline level during osmotic stress, whereas, in adult plants, only the glutamate pathway plays an important role in proline accumulation. The decreased ornithine aminotransferase (OAT) and increased pyrroline-5-carboxylate synthetase (P5CS) transcripts level in salt-stressed month bean plants suggested that the glutamate pathway is the major contributor in proline accumulation upon osmotic stress[PMID 8103048]. The same study also found that the glutamate pathway is upregulated under nitrogen limitation, whereas, the ornithine pathway is prominent under high nitrogen input. Studies of transcripts level of P5CS and OAT and their correlations with the free proline content in Medicago, however, suggested that both the ornithine and the glutamate pathways contribute to the osmotic stress-induced proline accumulation[PMID 15032841]. Abscisic acid (ABA) and salt stress stimulate proline biosynthesis in plants[PMID 12602867]. On the other hand, phospholipase D (PLD) was shown a negative regulator of proline biosynthesis in Arabidopsis thaliana[PMID 14742440]. The first reaction catalyzed by P5CS is the rate-limiting step. P5CS is primarily regulated at the transcriptional level[PMID 9351242].
